Fatty acid oxidation in Cellulomonas massiliensis MGYG HGUT 01416
Subsystem of AGORA2 Cellulomonas massiliensis MGYG HGUT 01416, a genome-scale metabolic model of Cellulomonas massiliensis MGYG HGUT 01416, version 2.01. It holds 8 reactions and 5 genes.

reaction | equation | compartment | EC | gene rule | PMID
acetyl-CoA C-acyltransferase (butanoyl-CoA) (r) | Acetyl-CoA + Butanoyl-CoA <=> 3-Oxohexanoyl-CoA + Coenzyme A | cytosol | 2.3.1.16 | (Cellulomonas_massiliensis_MGYG_HGUT_01416__.RAST.CDS.2282 or Cellulomonas_massiliensis_MGYG_HGUT_01416__.RAST.CDS.355) or Cellulomonas_massiliensis_MGYG_HGUT_01416__.RAST.CDS.355 | -
acetyl-CoA C-acyltransferase (hexanoyl-CoA) (r) | Acetyl-CoA + Hexanoyl-CoA (n-C6:0CoA) <=> 3-Oxooctanoyl-CoA + Coenzyme A | cytosol | 2.3.1.16 | Cellulomonas_massiliensis_MGYG_HGUT_01416__.RAST.CDS.355 or Cellulomonas_massiliensis_MGYG_HGUT_01416__.RAST.CDS.2282 | -
acetyl-CoA C-acyltransferase (octanoyl-CoA) (r) | Acetyl-CoA + Octanoyl-CoA (n-C8:0CoA) <=> 3-Oxodecanoyl-CoA + Coenzyme A | cytosol | 2.3.1.16 | Cellulomonas_massiliensis_MGYG_HGUT_01416__.RAST.CDS.2282 or Cellulomonas_massiliensis_MGYG_HGUT_01416__.RAST.CDS.355 | -
acetyl-CoA C-acyltransferase (decanoyl-CoA) (r) | Acetyl-CoA + Decanoyl-CoA (n-C10:0CoA) <=> 3-Oxododecanoyl-CoA + Coenzyme A | cytosol | 2.3.1.16 | Cellulomonas_massiliensis_MGYG_HGUT_01416__.RAST.CDS.2282 or Cellulomonas_massiliensis_MGYG_HGUT_01416__.RAST.CDS.355 | -
acetyl-CoA C-acyltransferase (dodecanoyl-CoA) (r) | Acetyl-CoA + Dodecanoyl-CoA (n-C12:0CoA) <=> 3-Oxotetradecanoyl-CoA + Coenzyme A | cytosol | 2.3.1.16 | Cellulomonas_massiliensis_MGYG_HGUT_01416__.RAST.CDS.2282 or Cellulomonas_massiliensis_MGYG_HGUT_01416__.RAST.CDS.355 | -
acetyl-CoA C-acyltransferase (tetradecanoyl-CoA) (r) | Acetyl-CoA + Tetradecanoyl-CoA (n-C14:0CoA) <=> 3-oxopalmitoyl-CoA(4-) + Coenzyme A | cytosol | 2.3.1.16 | Cellulomonas_massiliensis_MGYG_HGUT_01416__.RAST.CDS.355 or Cellulomonas_massiliensis_MGYG_HGUT_01416__.RAST.CDS.2282 | -
Acetyl Coenzyme A Acp Transacylase | acyl carrier protein + Acetyl-CoA <=> Acetyl-ACP + Coenzyme A | cytosol | 2.3.1.38 | Cellulomonas_massiliensis_MGYG_HGUT_01416__.RAST.CDS.2145 and Cellulomonas_massiliensis_MGYG_HGUT_01416__.RAST.CDS.2143 | -
Malonyl Coenzyme A-Acp Transacylase | acyl carrier protein + Malonyl-CoA <=> Coenzyme A + Malonyl-[acyl-carrier protein] | cytosol | 2.3.1.85 | Cellulomonas_massiliensis_MGYG_HGUT_01416__.RAST.CDS.2146 | -